Organism: Coraliomargarita sinensis. Proteins placed by automatic annotation (unreviewed entries).

Member: enoyl-[acyl-carrier-protein] reductase (NADH) (EC 1.3.1.9); trans-2-enoyl-CoA reductase (NAD(+)) (EC 1.3.1.44). Genes: fabV (DDZ13_12160, A0A317ZJC7)
  a 2,3-saturated acyl-[ACP] + NAD(+) = a (2E)-enoyl-[ACP] + NADH + H(+) [RHEA:10240]
  a 2,3-saturated acyl-CoA + NAD(+) = a (2E)-enoyl-CoA + NADH + H(+) [RHEA:18177]
Member: beta-ketoacyl-[acyl-carrier-protein] synthase III (EC 2.3.1.180). Genes: fabH (DDZ13_14345, A0A317ZCR3)
  malonyl-[ACP] + acetyl-CoA + H(+) = 3-oxobutanoyl-[ACP] + CO2 + CoA [RHEA:12080]
Member: 3-oxoacyl-[acyl-carrier-protein] reductase (EC 1.1.1.100). Genes: DDZ13_02460 (A0A317ZQR0)
  a (3R)-hydroxyacyl-[ACP] + NADP(+) = a 3-oxoacyl-[ACP] + NADPH + H(+) [RHEA:17397]
Member: beta-ketoacyl-[acyl-carrier-protein] synthase I (EC 2.3.1.41); beta-ketoacyl-[acyl-carrier-protein] synthase II (EC 2.3.1.179). Genes: fabF (DDZ13_02470, A0A317ZPI7)
  a fatty acyl-[ACP] + malonyl-[ACP] + H(+) = a 3-oxoacyl-[ACP] + holo-[ACP] + CO2 [RHEA:22836]
  (9Z)-hexadecenoyl-[ACP] + malonyl-[ACP] + H(+) = 3-oxo-(11Z)-octadecenoyl-[ACP] + holo-[ACP] + CO2 [RHEA:55040]
Other members. Genes: accB (DDZ13_12610, A0A317ZIQ6), acpP (DDZ13_02465, A0A317ZL38)

Pathway: fatty acid biosynthesis (lipid metabolism) in Coraliomargarita sinensis.
